# Viral life cycle - HIV-1 - Hydrogenophaga crocea
KEGG pathway hcz03250
Organism: Hydrogenophaga crocea (Prokaryotes > Bacteria > Betaproteobacteria > Hydrogenophaga)
Derived from the reference map by orthology, which does not show that the pathway is active here.
Class: Genetic Information Processing > Information processing in viruses

Genes:
- G9Q37_04445: peptidyl-prolyl cis-trans isomerase [K03767; EC 5.2.1.8]
